EMBL GEMs Lactobacillus shenzhenensis LY 73: Cofactor and Prosthetic Group Biosynthesis
Organism: Lactobacillus shenzhenensis LY 73
66 reactions and 40 genes.
The model file names no subsystems; reactions are grouped by the subsystem or pathway that their identifiers have in BiGG, VMH, KEGG or MetaCyc, so a group may be only a fragment of its pathway.

1. 4-amino-4-deoxychorismate synthase (ADCS), EC 2.6.1.85
   Chorismate + L-Glutamine => 4-amino-4-deoxychorismate + L-Glutamate  (cytosol)

2. 4-aminobenzoate synthase (ADCL), EC 4.1.3.38
   4-amino-4-deoxychorismate => 4-Aminobenzoate + H+ + Pyruvate  (cytosol)
   Genes: WP_022529200.1

3. Dihydrofolate synthase (DHFS), EC 6.3.2.17
   ATP + Dihydropteroate + L-Glutamate => ADP + 7,8-Dihydrofolate + H+ + Phosphate  (cytosol)
   Genes: WP_022528083.1

4. Dihydrofolate reductase (DHFR), EC 1.5.1.3
   7,8-Dihydrofolate + H+ + Nicotinamide adenine dinucleotide phosphate - reduced <=> Nicotinamide adenine dinucleotide phosphate + 5,6,7,8-Tetrahydrofolate  (cytosol)
   Genes: WP_022528206.1 or WP_022530296.1

5. S-adenosylmethione:2-demthylmenaquinole methyltransferase (menaquinone 8) (AMMQLT8), EC 2.1.1.163
   2-Demethylmenaquinol 8 + S-Adenosyl-L-methionine => S-Adenosyl-L-homocysteine + H+ + Menaquinol 8  (cytosol)

6. Biotin synthase (BTS3r), EC 2.8.1.6
   Dethiobiotin + 2 Sulfur <=> Biotin + Hydrogen sulfide  (cytosol)

7. Chorismate pyruvate lyase (CHRPL), EC 4.1.3.40
   Chorismate => 4-Hydroxybenzoate + Pyruvate  (cytosol)

8. Hydroxybenzoate octaprenyltransferase (HBZOPT), EC 2.5.1.39
   4-Hydroxybenzoate + All-trans-Octaprenyl diphosphate => 3-Octaprenyl-4-hydroxybenzoate + Diphosphate  (cytosol)

9. Octaprenyl-hydroxybenzoate decarboxylase (OPHBDC), EC 4.1.1.98
   3-Octaprenyl-4-hydroxybenzoate + H+ => 2-Octaprenylphenol + CO2  (cytosol)

10. 2-Octaprenylphenol hydroxylase (OPHHX)
   2-Octaprenylphenol + 0.5 O2 => 2-Octaprenyl-6-hydroxyphenol  (cytosol)

11. Glutathione oxidoreductase (GTHOr), EC 1.8.1.7
   Oxidized glutathione + H+ + Nicotinamide adenine dinucleotide phosphate - reduced <=> 2 Reduced glutathione + Nicotinamide adenine dinucleotide phosphate  (cytosol)
   Genes: WP_022528963.1 or WP_022529891.1

12. GTP cyclohydrolase I (GTPCI), EC 3.5.4.16
   GTP + H2O => 2-Amino-4-hydroxy-6-(erythro-1,2,3-trihydroxypropyl)dihydropteridine triphosphate + Formate + H+  (cytosol)

13. Dihydroneopterin triphosphate pyrophosphatase (DNTPPA), EC 3.6.1.67
   2-Amino-4-hydroxy-6-(erythro-1,2,3-trihydroxypropyl)dihydropteridine triphosphate + H2O => Dihydroneopterin monophosphate + H+ + Diphosphate  (cytosol)
   Genes: WP_040536429.1 or WP_081701160.1

14. Dihydroneopterin monophosphate dephosphorylase (DNMPPA), EC 3.6.1.-
   Dihydroneopterin monophosphate + H2O => Dihydroneopterin + Phosphate  (cytosol)
   Genes: WP_081701160.1

15. GTP diphosphokinase (GTPDPK), EC 2.7.6.5
   ATP + GTP => AMP + Guanosine 3'-diphosphate 5'-triphosphate + H+  (cytosol)
   Genes: WP_022528538.1 or WP_040534421.1

16. Guanosine 3'-diphosphate 5'-triphosphate 3'-diphosphatase (GDPTPDP), EC 3.1.7.2
   Guanosine 3'-diphosphate 5'-triphosphate + H2O => GTP + Diphosphate  (cytosol)

17. Isochorismate synthase (ICHORS), EC 5.4.4.2
   Chorismate <=> Isochorismate  (cytosol)

18. Isochorismatase (ICHORT), EC 3.3.2.1
   H2O + Isochorismate => 2,3-Dihydro-2,3-dihydroxybenzoate + Pyruvate  (cytosol)

19. 2,3-dihydro-2,3-dihydroxybenzoate dehydrogenase (DHBD), EC 1.3.1.28
   2,3-Dihydro-2,3-dihydroxybenzoate + Nicotinamide adenine dinucleotide <=> 2,3-Dihydroxybenzoate + H+ + Nicotinamide adenine dinucleotide - reduced  (cytosol)
   Genes: WP_022528164.1

20. 2,3-dihydroxybenzoate adenylate synthase (DHBSr), EC 2.7.7.58
   2,3-Dihydroxybenzoate + ATP => (2,3-Dihydroxybenzoyl)adenylate + Diphosphate  (cytosol)

21. Enterochelin synthase (ENTCS)
   3 (2,3-Dihydroxybenzoyl)adenylate + 3 L-seryl-AMP => 6 AMP + Enterochelin + 9 H+  (cytosol)

22. Isopentenyl-diphosphate D-isomerase (IPDDI), EC 5.3.3.2
   Isopentenyl diphosphate <=> Dimethylallyl diphosphate  (cytosol)
   Genes: WP_022528302.1

23. Dimethylallyltranstransferase (DMATT), EC 2.5.1.1
   Dimethylallyl diphosphate + Isopentenyl diphosphate => Geranyl diphosphate + Diphosphate  (cytosol)
   Genes: WP_022528240.1 or WP_022529238.1

24. Geranyltranstransferase (GRTT), EC 2.5.1.10
   Geranyl diphosphate + Isopentenyl diphosphate => Farnesyl diphosphate + Diphosphate  (cytosol)
   Genes: WP_022528240.1 or WP_022529238.1

25. Octaprenyl pyrophosphate synthase (OCTDPS), EC 2.5.1.90
   Farnesyl diphosphate + 5 Isopentenyl diphosphate => All-trans-Octaprenyl diphosphate + 5 Diphosphate  (cytosol)
   Genes: WP_022528240.1

26. 1,4-dihydroxy-2-naphthoate octaprenyltransferase (DHNAOT)
   1,4-Dihydroxy-2-naphthoate + All-trans-Octaprenyl diphosphate => 2-Demethylmenaquinone 8 + CO2 + H+ + Diphosphate  (cytosol)
   Genes: WP_022528241.1

27. Lipoyl(octanoyl) transferase (LIPOCT)
   H+ + Octanoyl-ACP (n-C8:0ACP) => Acyl carrier protein + Octanoate (protein bound)  (cytosol)

28. Lipoate synthase (LIPOS)
   [4Fe-4S] iron-sulfur cluster + 2 S-Adenosyl-L-methionine + H+ + Nicotinamide adenine dinucleotide + Octanoate (protein bound) => [2Fe-2S] iron-sulfur cluster + 2 5'-Deoxyadenosine + 2 Fe2+ + Lipoate (protein bound) + 2 L-Methionine + Nicotinamide adenine dinucleotide - reduced  (cytosol)

29. Biotin synthase (BTS5)
   [2Fe-2S] iron-sulfur cluster + S-Adenosyl-L-methionine + Dethiobiotin => [2Fe-1S] desulfurated iron-sulfur cluster + Biotin + 5'-Deoxyadenosine + H+ + L-Methionine  (cytosol)

30. ISC [2Fe-2S] regeneration (I2FE2SR)
   [2Fe-1S] desulfurated iron-sulfur cluster + IscS with bound sulfur + IscU scaffold protein => 4 H+ + IscS sulfur acceptor protein + IscU with bound [2Fe-2S] cluster  (cytosol)
   Genes: WP_022528062.1 and WP_040534141.1

31. ISC Cysteine desulfuration (ICYSDS)
   L-Cysteine + IscS sulfur acceptor protein => L-Alanine + IscS with bound sulfur  (cytosol)
   Genes: WP_040534141.1

32. Alanine transaminase (ALATA_L2)
   L-Alanine + Pyridoxal 5'-phosphate => Pyridoxamine 5'-phosphate + Pyruvate  (cytosol)
   Genes: WP_022528043.1

33. Hypothetical enyme (HYPOE), EC 3.1.3.74
   H2O + Pyridoxamine 5'-phosphate => Phosphate + Pyridoxamine  (cytosol)
   Genes: WP_081701192.1

34. Pyridoxamine 5'-phosphate oxidase (PYAM5PO), EC 1.4.3.5
   H2O + O2 + Pyridoxamine 5'-phosphate => Hydrogen peroxide + Ammonium + Pyridoxal 5'-phosphate  (cytosol)

35. D-alanine transaminase (ALATA_D2)
   D-Alanine + Pyridoxal 5'-phosphate => Pyridoxamine 5'-phosphate + Pyruvate  (cytosol)
   Genes: WP_022528043.1

36. Pyridoxal 5-phosphate phosphatase (PYDXPP), EC 3.1.3.74
   H2O + Pyridoxal 5'-phosphate => Phosphate + Pyridoxal  (cytosol)
   Genes: WP_022528454.1 or WP_022530316.1 or WP_022530323.1 or WP_040534411.1 or WP_081701192.1

37. Pyridoxal kinase (PYDXK), EC 2.7.1.35
   ATP + Pyridoxal => ADP + H+ + Pyridoxal 5'-phosphate  (cytosol)

38. ISC [2Fe-2S] Synthesis II (I2FE2SS2)
   Flavin adenine dinucleotide reduced + 2 Fe2+ + 2 IscS with bound sulfur + IscU with bound [2Fe-2S] cluster => Flavin adenine dinucleotide oxidized + 6 H+ + 2 IscS sulfur acceptor protein + IscU with two bound [2Fe-2S] clusters  (cytosol)

39. ISC [4Fe-4S] Reduction (I4FE4SR)
   Flavin adenine dinucleotide reduced + 2 H+ + IscU with two bound [2Fe-2S] clusters => Flavin adenine dinucleotide oxidized + IscU with bound [4Fe-4S] cluster  (cytosol)
   Genes: WP_022528062.1

40. ISC [4Fe-4S] Transfer (I4FE4ST)
   4 H+ + IscU with bound [4Fe-4S] cluster => [4Fe-4S] iron-sulfur cluster + IscU scaffold protein  (cytosol)

41. 5'-deoxyadenosine nuclosidase (5DOAN)
   5'-Deoxyadenosine + H2O => 5'-deoxyribose + Adenine  (cytosol)
   Genes: WP_022528118.1

42. NAD diphosphatase (NADDP), EC 3.6.1.9
   H2O + Nicotinamide adenine dinucleotide => AMP + 2 H+ + NMN  (cytosol)
   Genes: WP_022530497.1

43. Nicotinamide-nucleotide adenylyltransferase (NMNAT), EC 2.7.7.18
   ATP + H+ + NMN => Nicotinamide adenine dinucleotide + Diphosphate  (cytosol)
   Genes: WP_022529180.1

44. NAD kinase (NADK), EC 2.7.1.23
   ATP + Nicotinamide adenine dinucleotide => ADP + H+ + Nicotinamide adenine dinucleotide phosphate  (cytosol)
   Genes: WP_022528539.1

45. NADP phosphatase (NADPPPS), EC 3.1.3.-
   H2O + Nicotinamide adenine dinucleotide phosphate => Nicotinamide adenine dinucleotide + Phosphate  (cytosol)

46. NAD synthase (nh3) (NADS1), EC 6.3.1.5
   ATP + Deamino-NAD+ + Ammonium => AMP + H+ + Nicotinamide adenine dinucleotide + Diphosphate  (cytosol)
   Genes: WP_022530551.1

47. Nicotinamidase (NNAM), EC 3.5.1.19
   H2O + Nicotinamide => Nicotinate + Ammonium  (cytosol)
   Genes: WP_022528666.1

48. Naphthoate synthase (NPHS), EC 4.1.3.36
   O-Succinylbenzoyl-CoA => Coenzyme A + 1,4-Dihydroxy-2-naphthoate  (cytosol)

49. Pantothenate kinase (PNTK), EC 2.7.1.33
   ATP + (R)-Pantothenate => D-4'-Phosphopantothenate + ADP + H+  (cytosol)
   Genes: WP_022530000.1

50. Phosphopantothenate-cysteine ligase (PPNCL2), EC 6.3.2.5
   D-4'-Phosphopantothenate + CTP + L-Cysteine => N-((R)-4-Phosphopantothenoyl)-L-cysteine + CMP + H+ + Diphosphate  (cytosol)
   Genes: WP_022529249.1

51. Phosphopantothenoylcysteine decarboxylase (PPCDC), EC 4.1.1.36
   N-((R)-4-Phosphopantothenoyl)-L-cysteine + H+ => CO2 + Pantetheine 4'-phosphate  (cytosol)
   Genes: WP_022529249.1

52. Pantetheine-phosphate adenylyltransferase (PTPATi), EC 2.7.7.3
   ATP + H+ + Pantetheine 4'-phosphate => Dephospho-CoA + Diphosphate  (cytosol)
   Genes: WP_022528142.1

53. Dephospho-CoA kinase (DPCOAK), EC 2.7.1.24
   ATP + Dephospho-CoA => ADP + Coenzyme A + H+  (cytosol)
   Genes: WP_022527986.1

54. Riboflavin kinase (RBFK), EC 2.7.1.26
   ATP + Riboflavin => ADP + FMN + H+  (cytosol)
   Genes: WP_022530251.1

55. FMN adenylyltransferase (FMNAT), EC 2.7.7.2
   ATP + FMN + H+ => Flavin adenine dinucleotide oxidized + Diphosphate  (cytosol)
   Genes: WP_022530251.1

56. FMN reductase (FMNRx), EC 1.5.1.42
   FMN + H+ + Nicotinamide adenine dinucleotide - reduced => Reduced FMN + Nicotinamide adenine dinucleotide  (cytosol)
   Genes: WP_022528714.1 or WP_022528915.1

57. FMN reductase (FMNRx2), EC 1.5.1.39
   FMN + H+ + Nicotinamide adenine dinucleotide phosphate - reduced => Reduced FMN + Nicotinamide adenine dinucleotide phosphate  (cytosol)
   Genes: WP_022528714.1

58. Ribosylnicotinamide kinase (RNMK), EC 2.7.1.22
   ATP + N Ribosylnicotinamide C11H15N2O5 => ADP + H+ + NMN  (cytosol)
   Genes: WP_022529315.1

59. (L-seryl)adenylate synthase (SERASr)
   ATP + H+ + L-Serine <=> Diphosphate + L-seryl-AMP  (cytosol)
   Genes: WP_051999886.1

60. Thiamine kinase (TMK), EC 2.7.1.89
   ATP + Thiamin => ADP + H+ + Thiamin monophosphate  (cytosol)

61. Thiamine-phosphate kinase (TMPK), EC 2.7.4.16
   ATP + Thiamin monophosphate => ADP + Thiamine diphosphate  (cytosol)

62. Thiamin pyrophosphatase (TDP), EC 3.6.1.15
   H2O + Thiamine diphosphate => H+ + Phosphate + Thiamin monophosphate  (cytosol)
   Genes: WP_022529123.1

63. 2-Methyl-4-amino-5-hydroxymethylpyrimidine diphosphatase (2MAHMP)
   2-Methyl-4-amino-5-hydroxymethylpyrimidine diphosphate + H2O => 4-Amino-2-methyl-5-phosphomethylpyrimidine + H+ + Phosphate  (cytosol)
   Genes: WP_022528454.1 or WP_022529123.1 or WP_022530323.1

64. Phosphomethylpyrimidine kinase (PMPK), EC 2.7.4.7
   4-Amino-2-methyl-5-phosphomethylpyrimidine + ATP => 2-Methyl-4-amino-5-hydroxymethylpyrimidine diphosphate + ADP  (cytosol)
   Genes: WP_022529393.1

65. Pyridoxine 5-phosphate phosphatase (PDXPP), EC 3.1.3.74
   H2O + Pyridoxine 5'-phosphate => Phosphate + Pyridoxine  (cytosol)
   Genes: WP_022530323.1 or WP_040534411.1 or WP_081701192.1

66. Pyridoxine kinase (PYDXNK), EC 2.7.1.35
   ATP + Pyridoxine => ADP + H+ + Pyridoxine 5'-phosphate  (cytosol)